A KEGG organism pathway
Organism: Tepidanaerobacter acetatoxydans Re1 (Prokaryotes > Bacteria > Clostridia > Tepidanaerobacter)
Genes are placed on KEGG's reference pathway by orthology. The organism may not use every step.
Only part of this genome's gene assignments is listed here.

## Reaction sequence 1
(1) alpha-D-Glucose => alpha-D-Glucose 6-phosphate. ATP + alpha-D-Glucose <=> ADP + alpha-D-Glucose 6-phosphate (R01786, EC 2.7.1.1, 2.7.1.2). Catalysed by hexokinase: TepiRe1_1688; glucokinase: TepiRe1_0804.
(2) alpha-D-Glucose 6-phosphate <=> D-Fructose 6-phosphate (R13199, EC 5.3.1.9). Catalysed by glucose/mannose-6-phosphate isomerase: TepiRe1_0750, TepiRe1_0806.
(3) D-Fructose 6-phosphate => D-Fructose 1,6-bisphosphate. ATP + D-Fructose 6-phosphate <=> ADP + D-Fructose 1,6-bisphosphate (R00756, EC 2.7.1.11). Catalysed by 6-phosphofructokinase 1: pfkA (TepiRe1_0770); ATP-dependent phosphofructokinase / diphosphate-dependent phosphofructokinase: TepiRe1_0526, TepiRe1_2377.
(4) D-Fructose 1,6-bisphosphate <=> Glycerone phosphate + D-Glyceraldehyde 3-phosphate (R01068, EC 4.1.2.13). Catalysed by fructose 1,6-bisphosphate aldolase/phosphatase: TepiRe1_1839; fructose-bisphosphate aldolase, class II: TepiRe1_0298, fba (TepiRe1_1813), TepiRe1_2307, fba (TepiRe1_2740).
(5) Glycerone phosphate <=> D-Glyceraldehyde 3-phosphate. D-Glyceraldehyde 3-phosphate <=> Glycerone phosphate (R01015, EC 5.3.1.1). Catalysed by triosephosphate isomerase (TIM): tpiA (TepiRe1_2127).
(6) D-Glyceraldehyde 3-phosphate <=> 3-Phospho-D-glyceroyl phosphate. D-Glyceraldehyde 3-phosphate + Orthophosphate + NAD+ <=> 3-Phospho-D-glyceroyl phosphate + NADH + H+ (R01061, EC 1.2.1.12). Catalysed by glyceraldehyde 3-phosphate dehydrogenase (phosphorylating): gapA (TepiRe1_2130).
(7) 3-Phospho-D-glyceroyl phosphate <=> 3-Phospho-D-glycerate. ATP + 3-Phospho-D-glycerate <=> ADP + 3-Phospho-D-glyceroyl phosphate (R01512, EC 2.7.2.3). Catalysed by phosphoglycerate kinase: pgk (TepiRe1_2128).
(8) 3-Phospho-D-glycerate <=> 2-Phospho-D-glycerate. 2-Phospho-D-glycerate <=> 3-Phospho-D-glycerate (R01518, EC 5.4.2.12). Catalysed by 2,3-bisphosphoglycerate-independent phosphoglycerate mutase: pgm (TepiRe1_2126).
(9) 2-Phospho-D-glycerate <=> Phosphoenolpyruvate. 2-Phospho-D-glycerate <=> Phosphoenolpyruvate + H2O (R00658, EC 4.2.1.11). Catalysed by enolase 1/2/3: eno (TepiRe1_2125).
(10) Phosphoenolpyruvate => Pyruvate. ATP + Pyruvate <=> ADP + Phosphoenolpyruvate (R00200, EC 2.7.1.40). Catalysed by pyruvate kinase: pyk (TepiRe1_0771).

## Reaction sequence 2
(1) Oxaloacetate => Phosphoenolpyruvate. ATP + Oxaloacetate <=> ADP + Phosphoenolpyruvate + CO2 (R00341, EC 4.1.1.49). Catalysed by phosphoenolpyruvate carboxykinase (ATP): pckA (TepiRe1_0184).
(2) Phosphoenolpyruvate <=> 2-Phospho-D-glycerate. Reaction R00658 (eno), as in step 9 of reaction sequence 1.
(3) 2-Phospho-D-glycerate <=> 3-Phospho-D-glycerate. Reaction R01518 (pgm), as in step 8 of reaction sequence 1.
(4) 3-Phospho-D-glycerate <=> 3-Phospho-D-glyceroyl phosphate. Reaction R01512 (pgk), as in step 7 of reaction sequence 1.
(5) 3-Phospho-D-glyceroyl phosphate <=> D-Glyceraldehyde 3-phosphate. Reaction R01061 (gapA), as in step 6 of reaction sequence 1.
(6) D-Glyceraldehyde 3-phosphate <=> Glycerone phosphate. Reaction R01015 (tpiA), as in step 5 of reaction sequence 1.
(7) Glycerone phosphate + D-Glyceraldehyde 3-phosphate <=> D-Fructose 1,6-bisphosphate. Reaction R01068 (TepiRe1_1839, TepiRe1_0298, fba, TepiRe1_2307), as in step 4 of reaction sequence 1.
(8) D-Fructose 1,6-bisphosphate => D-Fructose 6-phosphate. D-Fructose 1,6-bisphosphate + H2O <=> D-Fructose 6-phosphate + Orthophosphate (R00762, EC 3.1.3.11). Catalysed by fructose 1,6-bisphosphate aldolase/phosphatase: TepiRe1_1839.

## Reaction sequence 3 (genes listed for only part of it)
(1) Pyruvate + Thiamin diphosphate => 2-(alpha-Hydroxyethyl)thiamine diphosphate. Reaction R00014.
(2) 2-(alpha-Hydroxyethyl)thiamine diphosphate + Enzyme N6-(lipoyl)lysine => [Dihydrolipoyllysine-residue acetyltransferase] S-acetyldihydrolipoyllysine + Thiamin diphosphate. Reaction R03270.
(3) [Dihydrolipoyllysine-residue acetyltransferase] S-acetyldihydrolipoyllysine <=> Acetyl-CoA + Enzyme N6-(dihydrolipoyl)lysine. Acetyl-CoA + Enzyme N6-(dihydrolipoyl)lysine <=> CoA + [Dihydrolipoyllysine-residue acetyltransferase] S-acetyldihydrolipoyllysine (R02569, EC 2.3.1.12). Catalysed by pyruvate dehydrogenase E2 component (dihydrolipoyllysine-residue acetyltransferase): TepiRe1_0700.
- Alternative to steps 1-3: Pyruvate => Acetyl-CoA. Pyruvate + CoA + NAD+ <=> Acetyl-CoA + CO2 + NADH + H+ (R00209, EC 1.2.1.104). Catalysed by dihydrolipoyl dehydrogenase: acoL (TepiRe1_0343), LPD (TepiRe1_0608), acoL (TepiRe1_0701); pyruvate dehydrogenase E2 component (dihydrolipoyllysine-residue acetyltransferase): TepiRe1_0700. Alternatively: 2 Reduced ferredoxin + Acetyl-CoA + CO2 + 2 H+ <=> 2 Oxidized ferredoxin + Pyruvate + CoA (R01196, EC 1.2.7.1, 1.2.7.11). Catalysed by pyruvate ferredoxin oxidoreductase alpha subunit: porA (TepiRe1_2369); pyruvate ferredoxin oxidoreductase beta subunit: porB (TepiRe1_2368); pyruvate ferredoxin oxidoreductase delta subunit: TepiRe1_2370; pyruvate ferredoxin oxidoreductase gamma subunit: porC (TepiRe1_2371); 2-oxoglutarate/2-oxoacid ferredoxin oxidoreductase subunit alpha: korA (TepiRe1_1413); 2-oxoglutarate/2-oxoacid ferredoxin oxidoreductase subunit beta: korB (TepiRe1_1414); pyruvate-ferredoxin/flavodoxin oxidoreductase: ydbK (TepiRe1_2143). Alternatively: Pyruvate + CoA + Oxidized flavodoxin <=> Acetyl-CoA + CO2 + Reduced flavodoxin (R10866, EC 1.2.8.1). Catalysed by pyruvate-ferredoxin/flavodoxin oxidoreductase: ydbK.
(4) Enzyme N6-(dihydrolipoyl)lysine <=> Enzyme N6-(lipoyl)lysine. Enzyme N6-(dihydrolipoyl)lysine + NAD+ <=> Enzyme N6-(lipoyl)lysine + NADH + H+ (R07618, EC 1.8.1.4). Catalysed by dihydrolipoyl dehydrogenase: acoL, LPD.

## Further reactions
- beta-D-Glucose => beta-D-Glucose 6-phosphate. ATP + beta-D-Glucose <=> ADP + beta-D-Glucose 6-phosphate (R01600, EC 2.7.1.1, 2.7.1.2). Catalysed by hexokinase: TepiRe1_1688; glucokinase: TepiRe1_0804.
- alpha-D-Glucose 6-phosphate <=> beta-D-Glucose 6-phosphate (R02739, EC 5.3.1.9). Catalysed by glucose/mannose-6-phosphate isomerase: TepiRe1_0750, TepiRe1_0806.
- alpha-D-Glucose 6-phosphate <=> beta-D-Fructose 6-phosphate (R02740, EC 5.3.1.9). Catalysed by glucose/mannose-6-phosphate isomerase: TepiRe1_0750, TepiRe1_0806.
- D-Fructose 6-phosphate <=> D-Fructose 1,6-bisphosphate. Diphosphate + D-Fructose 6-phosphate <=> Orthophosphate + D-Fructose 1,6-bisphosphate (R00764, EC 2.7.1.90). Catalysed by ATP-dependent phosphofructokinase / diphosphate-dependent phosphofructokinase: TepiRe1_0526, TepiRe1_2377.
- Pyruvate <=> Phosphoenolpyruvate. ATP + Pyruvate + Orthophosphate <=> AMP + Phosphoenolpyruvate + Diphosphate (R00206, EC 2.7.9.1). Catalysed by pyruvate, orthophosphate dikinase: ppdK (TepiRe1_1218).
- Acetaldehyde <=> Acetate. Acetaldehyde + NAD+ + H2O <=> Acetate + NADH + H+ (R00710, EC 1.2.1.3). Catalysed by aldehyde dehydrogenase (NAD+): aldB (TepiRe1_0142).
- D-Glucose 1-phosphate <=> alpha-D-Glucose 6-phosphate (R00959, EC 5.4.2.2). Catalysed by phosphomannomutase / phosphoglucomutase: algC (TepiRe1_0713).
- D-Glucose => alpha-D-Glucose 6-phosphate. Protein N(pi)-phospho-L-histidine + D-Glucose <=> Protein histidine + alpha-D-Glucose 6-phosphate (R02738, EC 2.7.1.199). Catalysed by sugar PTS system EIIA component: TepiRe1_1875.
- Salicin => Salicin 6-phosphate. Protein N(pi)-phospho-L-histidine + Salicin <=> Protein histidine + Salicin 6-phosphate (R04394, EC 2.7.1.-). Catalysed by sugar PTS system EIIA component: TepiRe1_1875.
- Salicin 6-phosphate => beta-D-Glucose 6-phosphate. Salicin 6-phosphate + H2O <=> Salicyl alcohol + beta-D-Glucose 6-phosphate (R05134, EC 3.2.1.86). Catalysed by 6-phospho-beta-glucosidase: licH (TepiRe1_2361); 6-phospho-beta-glucosidase: bglC (TepiRe1_1754), bglA (TepiRe1_2425).
- Arbutin => Arbutin 6-phosphate. Protein N(pi)-phospho-L-histidine + Arbutin <=> Protein histidine + Arbutin 6-phosphate (R05132, EC 2.7.1.-). Catalysed by sugar PTS system EIIA component: TepiRe1_1875.
- Arbutin 6-phosphate => beta-D-Glucose 6-phosphate. Arbutin 6-phosphate + H2O <=> Hydroquinone + beta-D-Glucose 6-phosphate (R05133, EC 3.2.1.86). Catalysed by 6-phospho-beta-glucosidase: licH; 6-phospho-beta-glucosidase: bglC, bglA.

Name of this pathway: Glycolysis / Gluconeogenesis - Tepidanaerobacter acetatoxydans Re1
KEGG pathway tae00010
Class: Metabolism > Carbohydrate metabolism

## Modules complete in this genome
- Glycolysis, core module involving three-carbon compounds (M00002)
- Gluconeogenesis, oxaloacetate => fructose-6P (M00003)
- Glycolysis (Embden-Meyerhof pathway), glucose => pyruvate (M00001)
- Pyruvate oxidation, pyruvate => acetyl-CoA (M00307)
